Pathway: Sulfur metabolism - Clostridium pasteurianum DSM 525 = ATCC 6013
KEGG pathway cpae00920
Organism: Clostridium pasteurianum DSM 525 = ATCC 6013 (Prokaryotes > Bacteria > Clostridia > Clostridium)
Derived from the reference map by orthology, which does not show that the pathway is active here.
Class: Metabolism > Energy metabolism

## Cysteine biosynthesis, serine => cysteine (module M00021, complete in this genome)
Step 1: L-Serine => O-Acetyl-L-serine. L-Serine + Acetyl-CoA <=> O-Acetyl-L-serine + CoA (R00586, EC 2.3.1.30). Catalysed by serine O-acetyltransferase: cysE (CPAST_c13250).
Step 2: O-Acetyl-L-serine + Hydrogen sulfide => L-Cysteine. O-Acetyl-L-serine + Hydrogen sulfide <=> L-Cysteine + Acetate (R00897, EC 2.5.1.47). Catalysed by cysteine synthase: cysK1 (CPAST_c16200), mccA (CPAST_c32580), cysK2 (CPAST_c33690), cysK3 (CPAST_c33820).

## Assimilatory sulfate reduction, sulfate => H2S (module M00176, partly present)
Step 1: Sulfate <=> Adenylyl sulfate. ATP + Sulfate <=> Diphosphate + Adenylyl sulfate (R00529, EC 2.7.7.4). Catalysed by bifunctional enzyme CysN/CysC: cysNC (CPAST_c35200); sulfate adenylyltransferase subunit 2: cysD (CPAST_c35210).
Step 2: Adenylyl sulfate => 3'-Phosphoadenylyl sulfate. ATP + Adenylyl sulfate <=> ADP + 3'-Phosphoadenylyl sulfate (R00509, EC 2.7.1.25). Catalysed by adenylylsulfate kinase: cysC (CPAST_c35270); bifunctional enzyme CysN/CysC: cysNC.
Step 3: 3'-Phosphoadenylyl sulfate => Sulfite. Reaction R02021. No gene is listed for this step.
Step 4: Sulfite <=> Hydrogen sulfide. Hydrogen sulfide + 6 Oxidized ferredoxin + 3 H2O <=> Sulfite + 6 Reduced ferredoxin + 6 H+ (R00859, EC 1.8.7.1). Catalysed by sulfite reductase (ferredoxin): sir2 (CPAST_c35290).

## Further reactions
- Adenylyl sulfate <=> Sulfite. AMP + Sulfite + FAD <=> Adenylyl sulfate + FADH2 (R08553, EC 1.8.99.2). Catalysed by adenylylsulfate reductase, subunit A: CPAST_c35260; adenylylsulfate reductase, subunit B: CPAST_c35250.
- 3'-Phosphoadenylyl sulfate => Adenylyl sulfate. 3'-Phosphoadenylyl sulfate + H2O <=> Adenylyl sulfate + Orthophosphate (R00508, EC 3.1.3.7). Catalysed by bifunctional oligoribonuclease and PAP phosphatase NrnA: nrnA (CPAST_c20350).
- O-Succinyl-L-homoserine + Hydrogen sulfide => Succinate + L-Homocysteine. O-Succinyl-L-homoserine + Hydrogen sulfide <=> L-Homocysteine + Succinate (R01288, EC 2.5.1.48). Catalysed by cystathionine gamma-synthase: metC4 (CPAST_c26360).
- L-Homoserine => O-Succinyl-L-homoserine. Succinyl-CoA + L-Homoserine <=> CoA + O-Succinyl-L-homoserine (R01777, EC 2.3.1.46). Catalysed by homoserine O-succinyltransferase/O-acetyltransferase: metA1 (CPAST_c26990), metA2 (CPAST_c35990).

## Other genes on the map
- sbp (CPAST_c04330): sulfate-binding protein [K23163]
- cysU (CPAST_c04340): sulfate transport system permease protein CysT [K02046]
- cysW (CPAST_c04350): sulfate transport system permease protein CysW [K02047]
- cysA (CPAST_c04360): sulfate/thiosulfate import ATP-binding protein CysA [K02045; EC 7.3.2.3]
- CPAST_c07000: ABC-type nitrate/sulfonate/bicarbonate transport system, periplasmic component [K15553]
- ssuA (CPAST_c31210): putative aliphatic sulfonates-binding protein [K15553]
- CPAST_c35240: ABC transporter, substrate-binding protein, aliphatic sulfonates family [K15553]
- nrtB (CPAST_c07010): nitrate transport permease protein NrtB [K15554]
- ssuC2 (CPAST_c31240): putative aliphatic sulfonates transport permease protein SsuC [K15554]
- CPAST_c35220: ABC-type nitrate/sulfonate/bicarbonate transport system, permease component [K15554]
- CPAST_c07020: ABC-type nitrate/sulfonate/bicarbonate transport system, ATPase component [K15555; EC 7.6.2.14]
- CPAST_c31230: ABC-type nitrate/sulfonate/bicarbonate transport system, ATPase component [K15555; EC 7.6.2.14]
- CPAST_c35230: ABC-type nitrate/sulfonate/bicarbonate transport system, ATPase component [K15555; EC 7.6.2.14]

## Modules complete in this genome
- Cysteine biosynthesis, serine => cysteine (M00021)
